# Protein biosynthesis > translation elongation > hypusination of eEF5

Organism: Arabidopsis thaliana
Source: MapMan bin assignment (Mercator4 X4, Ensembl Plants 39)

Protein biosynthesis > translation elongation > hypusination of eEF5 > deoxyhypusine synthase (1):
- DHS (deoxyhypusine synthase)

Protein biosynthesis > translation elongation > hypusination of eEF5 > deoxyhypusine hydroxylase (1):
AT3G62530

Identifier: 17.4.6
Parent bin: Protein biosynthesis > translation elongation
Child terms with annotated genes: Protein biosynthesis > translation elongation > hypusination of eEF5 > deoxyhypusine synthase (1); Protein biosynthesis > translation elongation > hypusination of eEF5 > deoxyhypusine hydroxylase (1)
